Histidine metabolism - Brevibacillus borstelensis
KEGG pathway bbor00340
Organism: Brevibacillus borstelensis (Prokaryotes > Bacteria > Bacilli > Brevibacillus)
Genes are placed on KEGG's reference pathway by orthology. The organism may not use every step.
Only part of this genome's gene assignments is listed here.
Class: Metabolism > Amino acid metabolism

Histidine biosynthesis, PRPP => histidine (module M00026, complete in this genome):
Step 1: 5-Phospho-alpha-D-ribose 1-diphosphate <=> 1-(5-Phospho-D-ribosyl)-ATP. 1-(5-Phospho-D-ribosyl)-ATP + Diphosphate <=> ATP + 5-Phospho-alpha-D-ribose 1-diphosphate (R01071, EC 2.4.2.17). Catalysed by ATP phosphoribosyltransferase: hisG (RFB14_02480).
Step 2: 1-(5-Phospho-D-ribosyl)-ATP => Phosphoribosyl-AMP. 1-(5-Phospho-D-ribosyl)-ATP + H2O <=> Phosphoribosyl-AMP + Diphosphate (R04035, EC 3.6.1.31). Catalysed by phosphoribosyl-AMP cyclohydrolase / phosphoribosyl-ATP pyrophosphohydrolase: hisIE (RFB14_02510).
Step 3: Phosphoribosyl-AMP => 5-(5-Phospho-D-ribosylaminoformimino)-1-(5-phosphoribosyl)-imidazole-4-carboxamide. Phosphoribosyl-AMP + H2O <=> 5-(5-Phospho-D-ribosylaminoformimino)-1-(5-phosphoribosyl)-imidazole-4-carboxamide (R04037, EC 3.5.4.19). Catalysed by phosphoribosyl-AMP cyclohydrolase / phosphoribosyl-ATP pyrophosphohydrolase: hisIE.
Step 4: 5-(5-Phospho-D-ribosylaminoformimino)-1-(5-phosphoribosyl)-imidazole-4-carboxamide <=> N-(5'-Phospho-D-1'-ribulosylformimino)-5-amino-1-(5''-phospho-D-ribosyl)-4-imidazolecarboxamide (R04640, EC 5.3.1.16). Catalysed by phosphoribosylformimino-5-aminoimidazole carboxamide ribotide isomerase: hisA (RFB14_02500).
Step 5: N-(5'-Phospho-D-1'-ribulosylformimino)-5-amino-1-(5''-phospho-D-ribosyl)-4-imidazolecarboxamide => D-erythro-1-(Imidazol-4-yl)glycerol 3-phosphate. N-(5'-Phospho-D-1'-ribulosylformimino)-5-amino-1-(5''-phospho-D-ribosyl)-4-imidazolecarboxamide + L-Glutamine <=> D-erythro-1-(Imidazol-4-yl)glycerol 3-phosphate + 1-(5'-Phosphoribosyl)-5-amino-4-imidazolecarboxamide + L-Glutamate (R04558, EC 4.3.2.10). Catalysed by imidazole glycerol-phosphate synthase subunit HisF: hisF (RFB14_02505); imidazole glycerol-phosphate synthase subunit HisH: hisH (RFB14_02495).
Step 6: D-erythro-1-(Imidazol-4-yl)glycerol 3-phosphate => 3-(Imidazol-4-yl)-2-oxopropyl phosphate. D-erythro-1-(Imidazol-4-yl)glycerol 3-phosphate <=> 3-(Imidazol-4-yl)-2-oxopropyl phosphate + H2O (R03457, EC 4.2.1.19). Catalysed by imidazoleglycerol-phosphate dehydratase: hisB (RFB14_02490).
Step 7: 3-(Imidazol-4-yl)-2-oxopropyl phosphate <=> L-Histidinol phosphate. L-Histidinol phosphate + 2-Oxoglutarate <=> 3-(Imidazol-4-yl)-2-oxopropyl phosphate + L-Glutamate (R03243, EC 2.6.1.9). Catalysed by histidinol-phosphate aminotransferase: hisC (RFB14_14555).
Step 8: L-Histidinol phosphate => L-Histidinol. Reaction R03013.
Step 9: L-Histidinol => L-Histidinal. L-Histidinol + NAD+ <=> L-Histidinal + NADH + H+ (R03012, EC 1.1.1.23). Catalysed by histidinol dehydrogenase: hisD (RFB14_02485).
Step 10: L-Histidinal => L-Histidine. L-Histidinal + H2O + NAD+ <=> L-Histidine + NADH + H+ (R01163, EC 1.1.1.23). Catalysed by histidinol dehydrogenase: hisD.

Histidine degradation, histidine => N-formiminoglutamate => glutamate (module M00045, complete in this genome):
Step 1: L-Histidine => Urocanate. L-Histidine <=> Urocanate + Ammonia (R01168, EC 4.3.1.3). Catalysed by histidine ammonia-lyase: hutH (RFB14_16190).
Step 2: Urocanate => 4-Imidazolone-5-propanoate. 4-Imidazolone-5-propanoate <=> Urocanate + H2O (R02914, EC 4.2.1.49). Catalysed by urocanate hydratase: hutU (RFB14_06880).
Step 3: 4-Imidazolone-5-propanoate => N-Formimino-L-glutamate. 4-Imidazolone-5-propanoate + H2O <=> N-Formimino-L-glutamate (R02288, EC 3.5.2.7). Catalysed by imidazolonepropionase: hutI (RFB14_06885).
Step 4: N-Formimino-L-glutamate => N-Formyl-L-glutamate. Reaction R02286.
Step 5: N-Formyl-L-glutamate => L-Glutamate. Reaction R00525.
  Alternative to steps 4-5: N-Formimino-L-glutamate => L-Glutamate. N-Formimino-L-glutamate + H2O <=> L-Glutamate + Formamide (R02285, EC 3.5.3.8). Catalysed by formiminoglutamase: hutG (RFB14_08985).

Modules complete in this genome:
  Histidine biosynthesis, PRPP => histidine (M00026)
  Histidine degradation, histidine => N-formiminoglutamate => glutamate (M00045)
